Pathway: Sphingolipid metabolism - Trichogramma pretiosum
KEGG pathway tpre00600
Organism: Trichogramma pretiosum (Eukaryotes > Animals > Insects > Hymenoptera)
Derived from the reference map by orthology, which does not show that the pathway is active here.
Class: Metabolism > Lipid metabolism

Sphingosine biosynthesis (module M00099, complete in this genome)
1. Palmitoyl-CoA => 3-Dehydrosphinganine. Palmitoyl-CoA + L-Serine <=> 3-Dehydrosphinganine + CoA + CO2 (R01281, EC 2.3.1.50). Catalysed by serine palmitoyltransferase: lace (106660387), Spt-I (106654004).
2. 3-Dehydrosphinganine => Sphinganine. Sphinganine + NADP+ <=> 3-Dehydrosphinganine + NADPH + H+ (R02978, EC 1.1.1.102). Catalysed by 3-dehydrosphinganine reductase: Kdsr (106654672).
3. Sphinganine => Dihydroceramide. Acyl-CoA + Sphinganine <=> CoA + Dihydroceramide (R06517, EC 2.3.1.291). Catalysed by sphingoid base N-palmitoyltransferase: schlank (106659191).
4. Dihydroceramide => N-Acylsphingosine. Dihydroceramide + 2 Ferrocytochrome b5 + Oxygen + 2 H+ <=> N-Acylsphingosine + 2 Ferricytochrome b5 + 2 H2O (R06519, EC 1.14.19.17). Catalysed by sphingolipid 4-desaturase/C4-monooxygenase: ifc (106657947).
5. N-Acylsphingosine => Sphingosine. N-Acylsphingosine + H2O <=> Fatty acid + Sphingosine (R01494, EC 3.5.1.23). Catalysed by alkaline ceramidase: bwa (106658674); neutral ceramidase: CDase (106650919).

Sphingosine degradation (module M00100, complete in this genome)
1. Sphingosine => Sphingosine 1-phosphate. Sphingosine + ATP <=> Sphingosine 1-phosphate + ADP (R01926, EC 2.7.1.91). Catalysed by sphingosine kinase: Sk2 (106648373).
2. Sphingosine 1-phosphate => Ethanolamine phosphate. Sphingosine 1-phosphate <=> Ethanolamine phosphate + Hexadecenal (R06516, EC 4.1.2.27). Catalysed by sphinganine-1-phosphate aldolase: Sply (106658772).

Further reactions
- N-Acylsphingosine => Glucosylceramide. UDP-glucose + N-Acylsphingosine <=> UDP + Glucosylceramide (R01497, EC 2.4.1.80). Catalysed by ceramide glucosyltransferase: GlcT (106650488).
- Dihydroceramide => Sphinganine. Dihydroceramide + H2O <=> Fatty acid + Sphinganine (R06518, EC 3.5.1.23). Catalysed by neutral ceramidase: CDase.
- Sphinganine => Sphinganine 1-phosphate. ATP + Sphinganine <=> ADP + Sphinganine 1-phosphate (R02976, EC 2.7.1.91). Catalysed by sphingosine kinase: Sk2.
- Sphinganine 1-phosphate => Ethanolamine phosphate. Sphinganine 1-phosphate <=> Ethanolamine phosphate + Hexadecanal (R02464, EC 4.1.2.27). Catalysed by sphinganine-1-phosphate aldolase: Sply.
- Sphinganine 1-phosphate => Sphinganine. Sphinganine 1-phosphate + H2O <=> Sphinganine + Orthophosphate (R06520, EC 3.1.3.4). Catalysed by phospholipid phosphatase: 106656711, wun (106657701); sphingosine-1-phosphate phosphatase 1: 106657223.
- Phytoceramide => Phytosphingosine. Phytoceramide + H2O <=> Fatty acid + Phytosphingosine (R06528, EC 3.5.1.23). Catalysed by neutral ceramidase: CDase.
- N-Acylsphingosine => Ceramide 1-phosphate. ATP + N-Acylsphingosine <=> ADP + Ceramide 1-phosphate (R01495, EC 2.7.1.138). Catalysed by ceramide kinase: Cerk (106660413).
- Ceramide 1-phosphate => N-Acylsphingosine. Ceramide 1-phosphate + H2O <=> N-Acylsphingosine + Orthophosphate (R06522, EC 3.1.3.4). Catalysed by phospholipid phosphatase: 106656711, wun; sphingosine-1-phosphate phosphatase 1: 106657223.
- N-Acylsphingosine => Ceramide phosphoethanolamine. CDP-ethanolamine + N-Acylsphingosine <=> CMP + Ceramide phosphoethanolamine (R01503, EC 2.7.8.48). Catalysed by ceramide phosphoethanolamine synthase: Cpes (106650334).
- Sphingomyelin => N-Acylsphingosine. Sphingomyelin + H2O <=> N-Acylsphingosine + Choline phosphate (R02541, EC 3.1.4.12). Catalysed by sphingomyelin phosphodiesterase: 106660102, 106656784, 106652954; sphingomyelin phosphodiesterase 2: nSMase (106659841); sphingomyelin phosphodiesterase 4: 106657363.
- N-Acylsphingosine <=> Sphingomyelin. N-Acylsphingosine + Phosphatidylcholine <=> Sphingomyelin + 1,2-Diacyl-sn-glycerol (R08969, EC 2.7.8.27). Catalysed by sphingomyelin synthase / ceramide phosphoethanolamine synthase / phosphatidylethanolamine phospholipase C: 106659634.
- N-Acylsphingosine => Ceramide phosphoethanolamine. Phosphatidylethanolamine + N-Acylsphingosine <=> Ceramide phosphoethanolamine + 1,2-Diacyl-sn-glycerol (R13541, EC 2.7.8.48). Catalysed by sphingomyelin synthase / ceramide phosphoethanolamine synthase / phosphatidylethanolamine phospholipase C: 106659634.
- Sphingosine => N-Acylsphingosine. Acyl-CoA + Sphingosine <=> CoA + N-Acylsphingosine (R01496, EC 2.3.1.291). Catalysed by sphingoid base N-palmitoyltransferase: schlank.
- Glucosylceramide => N-Acylsphingosine. Glucosylceramide + H2O <=> D-Glucose + N-Acylsphingosine (R01498, EC 3.2.1.45). Catalysed by glucosylceramidase: 106653455; non-lysosomal glucosylceramidase: 106648333.
- Lactosylceramide => Glucosylceramide. Lactosylceramide + H2O <=> Glucosylceramide + D-Galactose (R03355, EC 3.2.1.23). Catalysed by beta-galactosidase: 106651812, 111693915.
- Gangliotriaosylceramide-II3 sulfate => Lactosylceramide sulfate. Gangliotriaosylceramide-II3 sulfate + H2O <=> Lactosylceramide sulfate + N-Acetyl-D-galactosamine (R12963, EC 3.2.1.52). Catalysed by hexosaminidase: 106660595, 106653625, Hexo1 (106654384), 106656516.
- Sphingosine 1-phosphate => Sphingosine. Sphingosine 1-phosphate + H2O <=> Sphingosine + Orthophosphate (R06521, EC 3.1.3.4). Catalysed by phospholipid phosphatase: 106656711, wun; sphingosine-1-phosphate phosphatase 1: 106657223.
- Globoside => alpha-D-Galactosyl-(1->4)-beta-D-galactosyl-(1->4)-beta-D-glucosyl-(1<->1)-ceramide. alpha-D-Galactosyl-(1->4)-beta-D-galactosyl-(1->4)-beta-D-glucosyl-(1<->1)-ceramide + N-Acetyl-D-galactosamine <=> Globoside + H2O (R04184, EC 3.2.1.52). Catalysed by hexosaminidase: 106660595, 106653625, Hexo1, 106656516.
- D-Galactosyl-N-acetyl-D-galactosaminyl-(N-acetylneuraminyl)-D-galactosyl-D-glucosylceramide => N-Acetyl-D-galactosaminyl-(N-acetylneuraminyl)-D-galactosyl-D-glucosylceramide. D-Galactosyl-N-acetyl-D-galactosaminyl-(N-acetylneuraminyl)-D-galactosyl-D-glucosylceramide + H2O <=> N-Acetyl-D-galactosaminyl-(N-acetylneuraminyl)-D-galactosyl-D-glucosylceramide + D-Galactose (R04633, EC 3.2.1.23). Catalysed by beta-galactosidase: 106651812, 111693915.
- N-Acetyl-D-galactosaminyl-(N-acetylneuraminyl)-D-galactosyl-D-glucosylceramide => GM3. N-Acetyl-D-galactosaminyl-(N-acetylneuraminyl)-D-galactosyl-D-glucosylceramide + H2O <=> GM3 + N-Acetyl-D-galactosamine (R04586, EC 3.2.1.52). Catalysed by hexosaminidase: 106660595, 106653625, Hexo1, 106656516.
- GA1 => GA2. GA1 + H2O <=> GA2 + D-Galactose (R05112, EC 3.2.1.23). Catalysed by beta-galactosidase: 106651812, 111693915.
- GA2 => Lactosylceramide. GA2 + H2O <=> Lactosylceramide + N-Acetyl-D-galactosamine (R03492, EC 3.2.1.52). Catalysed by hexosaminidase: 106660595, 106653625, Hexo1, 106656516.
- D-Glucosylsphingosine => Sphingosine. D-Glucosylsphingosine + H2O <=> D-Glucose + Sphingosine (R13178, EC 3.2.1.45). Catalysed by glucosylceramidase: 106653455; non-lysosomal glucosylceramidase: 106648333.

Other genes on the map
- Sap-r (106651173): uncharacterized protein LOC106651173 [K12382]

Modules complete in this genome
- Sphingosine biosynthesis (M00099)
- Sphingosine degradation (M00100)
- Ceramide biosynthesis (M00094)
